Organism: Phenylobacterium deserti. Proteins placed by automatic annotation (unreviewed entries).

Sub-pathway: L-homocysteine from O-succinyl-L-homoserine
Step 1 of 1. Genes: metZ (DJ018_02355, A0A328AVE0)
  O-succinyl-L-homoserine + hydrogen sulfide = L-homocysteine + succinate [RHEA:27826]

Sub-pathway: L-homoserine from L-aspartate
Step 1 of 3: aspartate kinase (EC 2.7.2.4). Genes: DJ018_01255 (A0A328ASG5)
  L-aspartate + ATP = 4-phospho-L-aspartate + ADP [RHEA:23776]
Step 2 of 3: aspartate-semialdehyde dehydrogenase (EC 1.2.1.11). Genes: asd (DJ018_04690, A0A328AWL5)
  L-aspartate 4-semialdehyde + phosphate + NADP(+) = 4-phospho-L-aspartate + NADPH + H(+) [RHEA:24284]

Sub-pathway: L-methionine from L-homocysteine (MetH route)
Step 1 of 1: methionine synthase (EC 2.1.1.13). Genes: DJ018_01555 (A0A328ANU7)
  (6S)-5-methyl-5,6,7,8-tetrahydrofolate + L-homocysteine = (6S)-5,6,7,8-tetrahydrofolate + L-methionine [RHEA:11172]

Sub-pathway: O-acetyl-L-homoserine from L-homoserine
Step 1 of 1: homoserine O-acetyltransferase (EC 2.3.1.31). Genes: metXA (DJ018_08040, A0A328AUK8)
  L-homoserine + acetyl-CoA = O-acetyl-L-homoserine + CoA [RHEA:13701]

Not placed at a step:
Other members. Genes: DJ018_12900 (A0A328ABF2)

Pathway: L-methionine biosynthesis via de novo pathway (amino-acid biosynthesis) in Phenylobacterium deserti.
